Pathway: Peptidoglycan biosynthesis - Allosphingosinicella flava
KEGG pathway sflv00550
Organism: Allosphingosinicella flava (Prokaryotes > Bacteria > Alphaproteobacteria > Allosphingosinicella)
Genes are placed on KEGG's reference pathway by orthology. The organism may not use every step.
Class: Metabolism > Glycan biosynthesis and metabolism

Peptidoglycan is a macromolecule made of long aminosugar strands cross-linked by short peptides. It forms the cell wall in bacteria surrounding the cytoplasmic membrane. The glycan strands are typically comprised of repeating N-acetylglucosamine (GlcNAc) and N-acetylmuramic acid (MurNAc) disaccharides. Each MurNAc is linked to a peptide of three to five amino acid residues. Disaccharide subunits are first assembled on the cytoplasmic side of the bacterial membrane on a polyisoprenoid anchor (lipid I and II). Polymerization of disaccharide subunits by transglycosylases and cross-linking of glycan strands by transpeptidases occur on the other side of the membrane. Bacterial cell wall biosynthesis inhibitors form a major class of antibiotics.

Reactions
- UDP-N-acetyl-alpha-D-glucosamine => UDP-N-acetyl-3-(1-carboxyvinyl)-D-glucosamine. Phosphoenolpyruvate + UDP-N-acetyl-alpha-D-glucosamine <=> UDP-N-acetyl-3-(1-carboxyvinyl)-D-glucosamine + Orthophosphate (R00660, EC 2.5.1.7). Catalysed by UDP-N-acetylglucosamine 1-carboxyvinyltransferase: murA (IC614_11455).
- UDP-N-acetyl-3-(1-carboxyvinyl)-D-glucosamine => UDP-N-acetylmuramate. UDP-N-acetylmuramate + NAD+ <=> UDP-N-acetyl-3-(1-carboxyvinyl)-D-glucosamine + NADH + H+ (R03191, EC 1.3.1.98). Catalysed by UDP-N-acetylmuramate dehydrogenase: murB (IC614_06660).
- UDP-N-acetylmuramate => UDP-N-acetylmuramoyl-L-alanine. ATP + UDP-N-acetylmuramate + L-Alanine <=> ADP + Orthophosphate + UDP-N-acetylmuramoyl-L-alanine (R03193, EC 6.3.2.8). Catalysed by UDP-N-acetylmuramate--alanine ligase: IC614_06665, IC614_07695.
- UDP-N-acetylmuramoyl-L-alanine => UDP-N-acetylmuramoyl-L-alanyl-D-glutamate. ATP + UDP-N-acetylmuramoyl-L-alanine + D-Glutamate <=> ADP + Orthophosphate + UDP-N-acetylmuramoyl-L-alanyl-D-glutamate (R02783, EC 6.3.2.9). Catalysed by UDP-N-acetylmuramoylalanine--D-glutamate ligase: murD (IC614_06680).
- UDP-N-acetylmuramoyl-L-alanyl-gamma-D-glutamyl-L-lysine + D-Alanyl-D-alanine => UDPMurNAc(oyl-L-Ala-D-gamma-Glu-L-Lys-D-Ala-D-Ala). ATP + UDP-N-acetylmuramoyl-L-alanyl-gamma-D-glutamyl-L-lysine + D-Alanyl-D-alanine <=> ADP + Orthophosphate + UDPMurNAc(oyl-L-Ala-D-gamma-Glu-L-Lys-D-Ala-D-Ala) (R04573, EC 6.3.2.10). Catalysed by UDP-N-acetylmuramoyl-tripeptide--D-alanyl-D-alanine ligase: IC614_06690.
- UDPMurNAc(oyl-L-Ala-D-gamma-Glu-L-Lys-D-Ala-D-Ala) + di-trans,poly-cis-Undecaprenyl phosphate => MurAc(oyl-L-Ala-D-gamma-Glu-L-Lys-D-Ala-D-Ala)-diphospho-undecaprenol. UDPMurNAc(oyl-L-Ala-D-gamma-Glu-L-Lys-D-Ala-D-Ala) + di-trans,poly-cis-Undecaprenyl phosphate <=> UMP + MurAc(oyl-L-Ala-D-gamma-Glu-L-Lys-D-Ala-D-Ala)-diphospho-undecaprenol (R05629, EC 2.7.8.13). Catalysed by phospho-N-acetylmuramoyl-pentapeptide-transferase: IC614_06685.
- MurAc(oyl-L-Ala-D-gamma-Glu-L-Lys-D-Ala-D-Ala)-diphospho-undecaprenol => Undecaprenyl-diphospho-N-acetylmuramoyl-(N-acetylglucosamine)-L-alanyl-gamma-D-glutamyl-L-lysyl-D-alanyl-D-alanine. MurAc(oyl-L-Ala-D-gamma-Glu-L-Lys-D-Ala-D-Ala)-diphospho-undecaprenol + UDP-N-acetyl-alpha-D-glucosamine <=> Undecaprenyl-diphospho-N-acetylmuramoyl-(N-acetylglucosamine)-L-alanyl-gamma-D-glutamyl-L-lysyl-D-alanyl-D-alanine + UDP (R05662, EC 2.4.1.227). Catalysed by UDP-N-acetylglucosamine--N-acetylmuramyl-(pentapeptide) pyrophosphoryl-undecaprenol N-acetylglucosamine transferase: murG (IC614_06670).
- UDP-N-acetylmuramoyl-L-alanyl-D-glutamate => UDP-N-acetylmuramoyl-L-alanyl-gamma-D-glutamyl-meso-2,6-diaminopimelate. ATP + UDP-N-acetylmuramoyl-L-alanyl-D-glutamate + meso-2,6-Diaminoheptanedioate <=> ADP + Orthophosphate + UDP-N-acetylmuramoyl-L-alanyl-gamma-D-glutamyl-meso-2,6-diaminopimelate (R02788, EC 6.3.2.13). Catalysed by UDP-N-acetylmuramoyl-L-alanyl-D-glutamate--2,6-diaminopimelate ligase: IC614_06695.
- UDP-N-acetylmuramoyl-L-alanyl-gamma-D-glutamyl-meso-2,6-diaminopimelate + D-Alanyl-D-alanine => UDP-N-acetylmuramoyl-L-alanyl-D-glutamyl-6-carboxy-L-lysyl-D-alanyl-D-alanine. ATP + UDP-N-acetylmuramoyl-L-alanyl-gamma-D-glutamyl-meso-2,6-diaminopimelate + D-Alanyl-D-alanine <=> ADP + Orthophosphate + UDP-N-acetylmuramoyl-L-alanyl-D-glutamyl-6-carboxy-L-lysyl-D-alanyl-D-alanine (R04617, EC 6.3.2.10). Catalysed by UDP-N-acetylmuramoyl-tripeptide--D-alanyl-D-alanine ligase: IC614_06690.
- UDP-N-acetylmuramoyl-L-alanyl-D-glutamyl-6-carboxy-L-lysyl-D-alanyl-D-alanine + di-trans,poly-cis-Undecaprenyl phosphate => Undecaprenyl-diphospho-N-acetylmuramoyl-L-alanyl-D-glutamyl-meso-2,6-diaminopimeloyl-D-alanyl-D-alanine. UDP-N-acetylmuramoyl-L-alanyl-D-glutamyl-6-carboxy-L-lysyl-D-alanyl-D-alanine + di-trans,poly-cis-Undecaprenyl phosphate <=> UMP + Undecaprenyl-diphospho-N-acetylmuramoyl-L-alanyl-D-glutamyl-meso-2,6-diaminopimeloyl-D-alanyl-D-alanine (R05630, EC 2.7.8.13). Catalysed by phospho-N-acetylmuramoyl-pentapeptide-transferase: IC614_06685.
- Undecaprenyl-diphospho-N-acetylmuramoyl-L-alanyl-D-glutamyl-meso-2,6-diaminopimeloyl-D-alanyl-D-alanine => Undecaprenyl-diphospho-N-acetylmuramoyl-(N-acetylglucosamine)-L-alanyl-D-glutamyl-meso-2,6-diaminopimeloyl-D-alanyl-D-alanine. Undecaprenyl-diphospho-N-acetylmuramoyl-L-alanyl-D-glutamyl-meso-2,6-diaminopimeloyl-D-alanyl-D-alanine + UDP-N-acetyl-alpha-D-glucosamine <=> Undecaprenyl-diphospho-N-acetylmuramoyl-(N-acetylglucosamine)-L-alanyl-D-glutamyl-meso-2,6-diaminopimeloyl-D-alanyl-D-alanine + UDP (R05032, EC 2.4.1.227). Catalysed by UDP-N-acetylglucosamine--N-acetylmuramyl-(pentapeptide) pyrophosphoryl-undecaprenol N-acetylglucosamine transferase: murG.
- UDP-N-acetyl-3-(1-carboxyvinyl)-D-glucosamine => UDP-N-acetylmuramate. UDP-N-acetylmuramate + NADP+ <=> UDP-N-acetyl-3-(1-carboxyvinyl)-D-glucosamine + NADPH + H+ (R03192, EC 1.3.1.98). Catalysed by UDP-N-acetylmuramate dehydrogenase: murB.
- D-Alanine <=> D-Alanyl-D-alanine. ATP + 2 D-Alanine <=> ADP + Orthophosphate + D-Alanyl-D-alanine (R01150, EC 6.3.2.4). Catalysed by D-alanine-D-alanine ligase: IC614_06655.
- trans,trans-Farnesyl diphosphate => di-trans,poly-cis-Undecaprenyl diphosphate. trans,trans-Farnesyl diphosphate + 8 Isopentenyl diphosphate <=> di-trans,poly-cis-Undecaprenyl diphosphate + 8 Diphosphate (R06447, EC 2.5.1.31). Catalysed by undecaprenyl diphosphate synthase: IC614_03775.
- di-trans,poly-cis-Undecaprenyl diphosphate => di-trans,poly-cis-Undecaprenyl phosphate. di-trans,poly-cis-Undecaprenyl diphosphate + H2O <=> di-trans,poly-cis-Undecaprenyl phosphate + Orthophosphate (R05627, EC 3.6.1.27). Catalysed by undecaprenyl-diphosphatase: IC614_11665; undecaprenyl-diphosphatase: IC614_04680.

Other genes on the map
- mtgA (IC614_04380): monofunctional biosynthetic peptidoglycan transglycosylase [K03814; EC 2.4.99.28]
- IC614_09460: PBP1A family penicillin-binding protein [K05366; EC 2.4.99.28, 3.4.16.4]
- IC614_12045: PBP1A family penicillin-binding protein [K05366; EC 2.4.99.28, 3.4.16.4]
- mrdA (IC614_02170): penicillin-binding protein 2 [K05515; EC 3.4.16.4]
- IC614_06700: penicillin-binding protein 2 [K03587; EC 3.4.16.4]
- IC614_03670: D-alanyl-D-alanine carboxypeptidase [K07258; EC 3.4.16.4]
